GRWD1: predicted functional interactions
Reactome functional interaction network. Organism: Homo sapiens.

- GRWD1 has a predicted functional interaction (classifier score) with BMS1 (0.90), BOP1 (0.89), CUL4B (0.89), DCAF13 (0.94), DDX27 (0.90), DDX51 (0.92), DDX56 (0.94), DHX30 (0.94), DNAJC2 (0.90), FTSJ3 (0.89), GTPBP4 (0.96), MRTO4 (0.92), MYBBP1A (0.91), NIP7 (0.89), NOC4L (0.88), NOP2 (0.97), NOP56 (0.89), PES1 (0.90), RIOK1 (0.90), RRS1 (0.98), WDR36 (0.93).